One subsystem of 196024.108 (emmamglass/ProbioticsAndWomensHealth), a genome-scale metabolic model of Aeromonas dhakensis: 11 reactions and 29 genes.
The model file names no subsystems; reactions are grouped by the subsystem or pathway that their identifiers have in BiGG, VMH, KEGG or MetaCyc, so a group may be only a fragment of its pathway.
Gene identifiers with a prefix, such as ahd:AI20_09410, appear to be sequence matches in KEGG and can belong to other species.

1. (R)-3-Hydroxybutanoyl-CoA:NADP+ oxidoreductase, EC 1.1.1.36
   (R)-3-Hydroxybutanoyl-CoA + NADP ⇌ NADPH + H+ + Acetoacetyl-CoA  (cytosol)
   Genes: ahd:AI20_09410

2. Phosphoglycolate Phosphatase, Glyoxysomal, EC 3.1.3.18
   2-Phosphoglycolate + H2O → Phosphate + Glycolate  (cytosol)
   Genes: adh:CK627_14970 or adh:CK627_09810 or spiz:GJ672_01750 or psab:PSAB_17015

3. (S)-2-Hydroxy-Acid Oxidase, EC 1.1.3.15
   Glycolate + O2 → Glyoxalate + H2O2  (cytosol)
   Genes: nfn:NFRAN_1443 or ftc:DA46_2022 or dpr:Despr_1963 or tra:Trad_1570

4. Glycolate dehydrogenase (NAD), EC 1.1.1.26, 1.1.1.29, 1.1.99.14
   NAD + Glycolate ⇌ NADH + Glyoxalate + H+  (cytosol)
   Genes: ahd:AI20_03190

5. Glyoxylate Reductase (Nadp+), EC 1.1.1.26, 1.1.1.79
   NADP + Glycolate ⇌ NADPH + Glyoxalate + H+  (cytosol)
   Genes: pbut:DTO10_26610

6. ICL, EC 4.1.3.1
   D-threo-Isocitric acid ⇌ Succinate + Glyoxalate  (cytosol)
   Genes: ahd:AI20_05255

7. 2-Keto-4-Hydroxyglutaric Aldolase, EC 4.1.3.16, 4.1.3.42
   4-Hydroxy-2-oxoglutarate ⇌ Pyruvate + Glyoxalate  (cytosol)
   Genes: ahd:AI20_18015

8. Formyltetrahydrofolate Hydrolase, EC 3.5.1.10
   H2O + 10-Formyltetrahydrofolate ⇌ Formate + H+ + Tetrahydrofolate  (cytosol)
   Genes: aha:AHA_1310

9. Nad+ Oxidoreductase, EC 1.17.1.9, 1.2.1.2
   Formate + NAD → NADH + CO2  (cytosol)
   Genes: adh:CK627_10455 or dov:DSCO28_57360 or adh:CK627_10465 or thk:CCZ27_17490 or tos:Theos_1375 or aba:Acid345_0455 or atu:Atu1548 or ahd:AI20_04070

10. Aminomethyltransferase, EC 1.4.4.2, 1.8.1.4, 2.1.2.10
   Glycine + NAD + Tetrahydrofolate ⇌ 5-10-Methylenetetrahydrofolate + NADH + CO2 + NH3  (cytosol)
   Genes: dru:Desru_3401 or aha:AHA_1719 or msd:MYSTI_06963 or adh:CK627_17410 or ahd:AI20_21785 or ahd:AI20_10430

11. (2S)-ethylmalonyl-CoA epimerase, EC 5.1.99.1
   Ethylmalonyl-CoA ⇌ (2R)-ethylmalonyl-CoA  (cytosol)
   Genes: adh:CK627_03180

Genes: dru:Desru_3401, aha:AHA_1719, msd:MYSTI_06963, adh:CK627_17410, ahd:AI20_21785, ahd:AI20_10430, adh:CK627_10455, dov:DSCO28_57360, adh:CK627_10465, thk:CCZ27_17490, tos:Theos_1375, aba:Acid345_0455, atu:Atu1548, ahd:AI20_04070, ahd:AI20_09410, nfn:NFRAN_1443, ftc:DA46_2022, dpr:Despr_1963, tra:Trad_1570, ahd:AI20_03190, pbut:DTO10_26610, adh:CK627_14970, adh:CK627_09810, spiz:GJ672_01750, psab:PSAB_17015, aha:AHA_1310, ahd:AI20_05255, ahd:AI20_18015, adh:CK627_03180

Subsystem: Glyoxylate and dicarboxylate metabolism